Menaquinone biosynthesis in Winogradskyella thalassocola

Class: Quinol/quinone metabolism. Proteins placed by automatic annotation (unreviewed entries).

Sub-pathway: menaquinol from 1,4-dihydroxy-2-naphthoate
Step 1 of 2: 1,4-dihydroxy-2-naphthoate polyprenyltransferase (EC 2.5.1.74). Genes: menA (SAMN04489796_11125, A0A1G8KJM8)
  an all-trans-polyprenyl diphosphate + 1,4-dihydroxy-2-naphthoate + H(+) = a 2-demethylmenaquinol + CO2 + diphosphate [RHEA:26478]
Step 2 of 2: demethylmenaquinone methyltransferase (EC 2.1.1.163). Genes: menG (SAMN04489796_1011223, A0A1G7Z4N3)
  a 2-demethylmenaquinol + S-adenosyl-L-methionine = a menaquinol + S-adenosyl-L-homocysteine + H(+) [RHEA:42640]

Not placed at a step:
Member: 2-succinyl-5-enolpyruvyl-6-hydroxy-3-cyclohexene-1-carboxylic-acid synthase (EC 2.2.1.9). Genes: menD (SAMN04489796_11130, A0A1G8KK03)
  isochorismate + 2-oxoglutarate + H(+) = 5-enolpyruvoyl-6-hydroxy-2-succinyl-cyclohex-3-ene-1-carboxylate + CO2 [RHEA:25593]
Member: 1,4-dihydroxy-2-naphthoyl-CoA synthase (EC 4.1.3.36). Genes: menB (SAMN04489796_11126, A0A1G8KJQ4)
  2-succinylbenzoyl-CoA + H(+) = 1,4-dihydroxy-2-naphthoyl-CoA + H2O [RHEA:26562]
